Thiamine metabolism - Buttiauxella agrestis
KEGG pathway bage00730
Organism: Buttiauxella agrestis (Prokaryotes > Bacteria > Enterobacteria > Buttiauxella)
Genes are placed on KEGG's reference pathway by orthology. The organism may not use every step.
Only part of this genome's gene assignments is listed here.
Class: Metabolism > Metabolism of cofactors and vitamins

Thiamine biosynthesis, prokaryotes, AIR (+ DXP/tyrosine) => TMP/TPP (module M00127, complete in this genome)
Step 1: Sulfur-carrier protein => Adenylyl-[sulfur-carrier protein]. Sulfur-carrier protein + ATP <=> Adenylyl-[sulfur-carrier protein] + Diphosphate (R07459, EC 2.7.7.73). Catalysed by sulfur carrier protein ThiS adenylyltransferase: BADSM9389_39210.
Step 2: Adenylyl-[sulfur-carrier protein] => Thiocarboxy-[sulfur-carrier protein]. [Enzyme]-S-sulfanylcysteine + Adenylyl-[sulfur-carrier protein] + Reduced acceptor <=> AMP + Thiocarboxy-[sulfur-carrier protein] + [Enzyme]-cysteine + Acceptor (R07461, EC 2.8.1.4). Catalysed by tRNA uracil 4-sulfurtransferase: thiI (BADSM9389_32210).
Step 3: New starting compound: L-Tyrosine => Iminoglycine. L-Tyrosine + S-Adenosyl-L-methionine + Reduced acceptor <=> Iminoglycine + 4-Cresol + 5'-Deoxyadenosine + L-Methionine + Acceptor (R10246, EC 4.1.99.19). Catalysed by 2-iminoacetate synthase: BADSM9389_39240.
Step 4: 1-Deoxy-D-xylulose 5-phosphate + Iminoglycine + Thiocarboxy-[sulfur-carrier protein] => 2-[(2R,5Z)-2-Carboxy-4-methylthiazol-5(2H)-ylidene]ethyl phosphate. 1-Deoxy-D-xylulose 5-phosphate + Iminoglycine + Thiocarboxy-[sulfur-carrier protein] <=> 2-[(2R,5Z)-2-Carboxy-4-methylthiazol-5(2H)-ylidene]ethyl phosphate + Sulfur-carrier protein + 2 H2O (R10247, EC 2.8.1.10). Catalysed by thiazole synthase: BADSM9389_39230.
Step 5: 2-[(2R,5Z)-2-Carboxy-4-methylthiazol-5(2H)-ylidene]ethyl phosphate => 2-(2-Carboxy-4-methylthiazol-5-yl)ethyl phosphate. Reaction R09977.
Step 6: New starting compound: Aminoimidazole ribotide => 4-Amino-2-methyl-5-(phosphooxymethyl)pyrimidine. Aminoimidazole ribotide + S-Adenosyl-L-methionine <=> 4-Amino-2-methyl-5-(phosphooxymethyl)pyrimidine + 5'-Deoxyadenosine + L-Methionine + Formate + CO (R03472, EC 4.1.99.17). Catalysed by phosphomethylpyrimidine synthase: BADSM9389_39190.
Step 7: 4-Amino-2-methyl-5-(phosphooxymethyl)pyrimidine => 4-Amino-5-hydroxymethyl-2-methylpyrimidine diphosphate. ATP + 4-Amino-2-methyl-5-(phosphooxymethyl)pyrimidine <=> ADP + 4-Amino-5-hydroxymethyl-2-methylpyrimidine diphosphate (R04509, EC 2.7.4.7). Catalysed by hydroxymethylpyrimidine/phosphomethylpyrimidine kinase: BADSM9389_14380.
Step 8: 4-Amino-5-hydroxymethyl-2-methylpyrimidine diphosphate + 2-(2-Carboxy-4-methylthiazol-5-yl)ethyl phosphate => Thiamin monophosphate. 4-Amino-5-hydroxymethyl-2-methylpyrimidine diphosphate + 2-(2-Carboxy-4-methylthiazol-5-yl)ethyl phosphate <=> Thiamin monophosphate + Diphosphate + CO2 (R10712, EC 2.5.1.3). Catalysed by thiamine-phosphate pyrophosphorylase: BADSM9389_39200.
Step 9: Thiamin monophosphate => Thiamin diphosphate. ATP + Thiamin monophosphate <=> ADP + Thiamin diphosphate (R00617, EC 2.7.4.16). Catalysed by thiamine-monophosphate kinase: BADSM9389_32270.

Thiamine salvage pathway, HMP/HET => TMP (module M00899, complete in this genome)
Step 1: 5-(2-Hydroxyethyl)-4-methylthiazole => 4-Methyl-5-(2-phosphooxyethyl)thiazole. ATP + 5-(2-Hydroxyethyl)-4-methylthiazole <=> ADP + 4-Methyl-5-(2-phosphooxyethyl)thiazole (R04448, EC 2.7.1.50). Catalysed by hydroxyethylthiazole kinase: BADSM9389_14370.
Step 2: New starting compound: 4-Amino-5-hydroxymethyl-2-methylpyrimidine => 4-Amino-2-methyl-5-(phosphooxymethyl)pyrimidine. ATP + 4-Amino-5-hydroxymethyl-2-methylpyrimidine <=> ADP + 4-Amino-2-methyl-5-(phosphooxymethyl)pyrimidine (R03471, EC 2.7.1.49). Catalysed by hydroxymethylpyrimidine/phosphomethylpyrimidine kinase: BADSM9389_14380.
Step 3: 4-Amino-2-methyl-5-(phosphooxymethyl)pyrimidine => 4-Amino-5-hydroxymethyl-2-methylpyrimidine diphosphate. Reaction R04509 (BADSM9389_14380), as in step 7 of module M00127.
Step 4: 4-Amino-5-hydroxymethyl-2-methylpyrimidine diphosphate + 4-Methyl-5-(2-phosphooxyethyl)thiazole => Thiamin monophosphate. 4-Amino-5-hydroxymethyl-2-methylpyrimidine diphosphate + 4-Methyl-5-(2-phosphooxyethyl)thiazole <=> Diphosphate + Thiamin monophosphate (R03223, EC 2.5.1.3). Catalysed by thiamine-phosphate pyrophosphorylase: BADSM9389_39200.

Further reactions
* Thiamin monophosphate => Thiamine. Thiamin monophosphate + H2O <=> Thiamine + Orthophosphate (R02135, EC 3.1.3.100). Catalysed by ribosome biogenesis GTPase / thiamine phosphate phosphatase: BADSM9389_37380.
* Thiamin diphosphate => Thiamin monophosphate. Thiamin diphosphate + H2O <=> Thiamin monophosphate + Orthophosphate (R00615, EC 3.6.1.-). Catalysed by ribosome biogenesis GTPase / thiamine phosphate phosphatase: BADSM9389_37380.
* Thiamin diphosphate => Thiamin triphosphate. Thiamin diphosphate + ADP <=> Thiamin triphosphate + AMP (R11319, EC 2.7.4.3). Catalysed by adenylate kinase: BADSM9389_31530.
* Thiamine => Thiamin monophosphate. ATP + Thiamine <=> ADP + Thiamin monophosphate (R02134, EC 2.7.1.89). Catalysed by thiamine kinase: BADSM9389_25510.
* D-Glyceraldehyde 3-phosphate + Pyruvate => 1-Deoxy-D-xylulose 5-phosphate. Pyruvate + D-Glyceraldehyde 3-phosphate <=> 1-Deoxy-D-xylulose 5-phosphate + CO2 (R05636, EC 2.2.1.7). Catalysed by 1-deoxy-D-xylulose-5-phosphate synthase: BADSM9389_32240.
* [Enzyme]-cysteine + L-Cysteine => [Enzyme]-S-sulfanylcysteine. [Enzyme]-cysteine + L-Cysteine <=> [Enzyme]-S-sulfanylcysteine + L-Alanine (R07460, EC 2.8.1.7). Catalysed by cysteine desulfurase: BADSM9389_10720.

Modules complete in this genome
* Thiamine biosynthesis, prokaryotes, AIR (+ DXP/tyrosine) => TMP/TPP (M00127)
* Thiamine salvage pathway, HMP/HET => TMP (M00899)
